Carbohydrate-active enzymes of one genome, by CAZy family (locus or protein name [GenBank protein]).
Glycoside Hydrolases (GH) in 15 proteins; GlycosylTransferases (GT) in 47 proteins; Carbohydrate Esterases (CE) in 1 proteins; Carbohydrate-Binding Modules (CBM) in 6 proteins

GH3 (1): RBB68_07105 [WML95411.1]
GH5 (1): RBB68_18545 [WML95937.1]
GH13 (1): RBB68_11470 [WML93028.1]
GH18 (2): RBB68_08595 [WML95681.1]; RBB68_15255 [WML93719.1]
GH23 (2): RBB68_18835 [WML95991.1]; RBB68_14165 [WML93523.1]
GH25 (1): RBB68_05390 [WML95096.1]
GH31 (1): RBB68_05630 [WML95143.1]
GH36 (1): RBB68_05740 [WML95165.1]
GH42 (1): RBB68_00155 [WML94166.1]
GH102 (1): RBB68_15990 [WML93846.1]
GH171 (2): RBB68_09425 [WML92659.1]; RBB68_15195 [WML93708.1]
GHnc (1): RBB68_17225 [WML94078.1]
GT2 (16): RBB68_05520 [WML95121.1]; RBB68_10630 [WML92871.1]; RBB68_10590 [WML92863.1]; RBB68_10635 [WML92872.1]; RBB68_14785 [WML93633.1]; RBB68_10625 [WML92870.1]; RBB68_05170 [WML95056.1]; RBB68_09555 [WML92680.1]; RBB68_09640 [WML92694.1]; RBB68_14860 [WML93645.1]; RBB68_10595 [WML92864.1]; RBB68_02305 [WML94554.1]; RBB68_10745 [WML92890.1]; RBB68_10900 [WML92920.1]; RBB68_10600 [WML92865.1]; RBB68_09140 [WML92607.1]
GT4 (11): RBB68_03140 [WML94705.1]; RBB68_08165 [WML95603.1]; RBB68_01040 [WML94327.1]; RBB68_10690 [WML92880.1]; RBB68_18390 [WML95907.1]; RBB68_17115 [WML94057.1]; RBB68_02980 [WML94675.1]; RBB68_10715 (fragment) [WML95816.1]; RBB68_08755 [WML95708.1]; RBB68_01050 [WML94329.1]; RBB68_01045 [WML94328.1]
GT9 (1): RBB68_08750 [WML95707.1]
GT19 (1): RBB68_12930 (LpxB) [WML93304.1]
GT26 (1): RBB68_09580 [WML92682.1]
GT28 (1): RBB68_09325 [WML92641.1]
GT30 (1): RBB68_11420 [WML93018.1]
GT51 (6): RBB68_13130 [WML93336.1]; RBB68_08685 (PbpC) [WML95786.1]; RBB68_16110 [WML93869.1]; RBB68_12405 [WML93204.1]; RBB68_13265 [WML93359.1]; RBB68_02745 [WML94632.1]
GT89 (2): RBB68_09620 [WML92690.1]; RBB68_17880 [WML96085.1]
GT119 (3): RBB68_09330 [WML92642.1]; RBB68_06575 (RodA) [WML95315.1]; RBB68_06350 (RodA) [WML95277.1]
GT121 (1): RBB68_09145 [WML92608.1]
GTnc (3): RBB68_10670 [WML92876.1]; RBB68_10660 [WML92874.1]; RBB68_18385 [WML95906.1]
CE11 (1): RBB68_08195 (LpxC) [WML95609.1]
CBM50 (4): RBB68_16920 [WML94018.1]; RBB68_01385 [WML94387.1]; RBB68_05050 [WML95036.1]; RBB68_07865 [WML95777.1]
CBM50+CBM50 (1): RBB68_13140 [WML93338.1]
CBMnc (1): RBB68_09945 [WML92750.1]

The entry described above is Leptospira interrogans 22.